Pathway: Glycerophospholipid metabolism - Serratia inhibens
KEGG pathway sply00564
Organism: Serratia inhibens (Prokaryotes > Bacteria > Enterobacteria > Serratia)
Derived from the reference map by orthology, which does not show that the pathway is active here.
Class: Metabolism > Lipid metabolism

Phosphatidylethanolamine (PE) biosynthesis, PA => PS => PE (module M00093, complete in this genome)
1. Phosphatidate => CDP-diacylglycerol. CTP + Phosphatidate <=> Diphosphate + CDP-diacylglycerol (R01799, EC 2.7.7.41). Catalysed by phosphatidate cytidylyltransferase: cdsA (Q5A_019970).
2. CDP-diacylglycerol => Phosphatidylserine. CDP-diacylglycerol + L-Serine <=> CMP + Phosphatidylserine (R01800, EC 2.7.8.8). Catalysed by CDP-diacylglycerol---serine O-phosphatidyltransferase: pssA (Q5A_019785).
3. Phosphatidylserine => Phosphatidylethanolamine. Phosphatidylserine <=> Phosphatidylethanolamine + CO2 (R02055, EC 4.1.1.65). Catalysed by phosphatidylserine decarboxylase: psd (Q5A_001650).

Further reactions
* 1,2-Diacyl-sn-glycerol => Phosphatidate. ATP + 1,2-Diacyl-sn-glycerol <=> ADP + Phosphatidate (R02240, EC 2.7.1.107). Catalysed by diacylglycerol kinase (ATP): dgkA (Q5A_023270).
* Phosphatidylcholine => Choline phosphate + 1,2-Diacyl-sn-glycerol. Phosphatidylcholine + H2O <=> 1,2-Diacyl-sn-glycerol + Choline phosphate (R01312, EC 3.1.4.3). Catalysed by phospholipase C: plcN_2 (Q5A_021980).
* Phosphatidylcholine => 1-Acyl-sn-glycero-3-phosphocholine. Phosphatidylcholine + H2O <=> 1-Acyl-sn-glycero-3-phosphocholine + Fatty acid (R01315, EC 3.1.1.4). Catalysed by phospholipase A1/A2: pldA (Q5A_000850).
* Phosphatidylcholine => 2-Acyl-sn-glycero-3-phosphocholine. Phosphatidylcholine + H2O <=> 2-Acyl-sn-glycero-3-phosphocholine + Fatty acid (R01316, EC 3.1.1.32). Catalysed by phospholipase A1/A2: pldA.
* sn-Glycero-3-phosphocholine => sn-Glycerol 3-phosphate + Choline. sn-Glycero-3-phosphocholine + H2O <=> Choline + sn-Glycerol 3-phosphate (R01030, EC 3.1.4.46). Catalysed by glycerophosphoryl diester phosphodiesterase: glpQ (Q5A_000880), ugpQ_1 (Q5A_001055).
* sn-Glycerol 3-phosphate <=> Glycerone phosphate. sn-Glycerol 3-phosphate + NAD+ <=> Glycerone phosphate + NADH + H+ (R00842, EC 1.1.1.94). Catalysed by glycerol-3-phosphate dehydrogenase (NAD(P)+): gpsA (Q5A_025015).
* 1-Acyl-sn-glycerol 3-phosphate => Phosphatidate. Phosphatidate + CoA <=> 1-Acyl-sn-glycerol 3-phosphate + Acyl-CoA (R02241, EC 2.3.1.51). Catalysed by 1-acyl-sn-glycerol-3-phosphate acyltransferase: plsC (Q5A_022230).
* sn-Glycerol 3-phosphate <=> Glycerone phosphate. sn-Glycerol 3-phosphate + NADP+ <=> Glycerone phosphate + NADPH + H+ (R00844, EC 1.1.1.94). Catalysed by glycerol-3-phosphate dehydrogenase (NAD(P)+): gpsA.
* sn-Glycerol 3-phosphate <=> Glycerone phosphate. sn-Glycerol 3-phosphate + FAD <=> Glycerone phosphate + FADH2 (R00848, EC 1.1.5.3). Catalysed by glycerol-3-phosphate dehydrogenase: glpA (Q5A_000895), glpD (Q5A_024165); glycerol-3-phosphate dehydrogenase subunit B: glpB (Q5A_000900); glycerol-3-phosphate dehydrogenase subunit C: glpC (Q5A_000905).
* sn-Glycerol 3-phosphate => 1-Acyl-sn-glycerol 3-phosphate. sn-Glycerol 3-phosphate + Acyl-CoA <=> 1-Acyl-sn-glycerol 3-phosphate + CoA (R00851, EC 2.3.1.15). Catalysed by glycerol-3-phosphate O-acyltransferase: plsB (Q5A_023275).
* sn-Glycerol 3-phosphate => 1-Acyl-sn-glycerol 3-phosphate. Acyl phosphate + sn-Glycerol 3-phosphate <=> 1-Acyl-sn-glycerol 3-phosphate + Orthophosphate (R12241, EC 2.3.1.275). Catalysed by acyl phosphate:glycerol-3-phosphate acyltransferase: plsY (Q5A_022385).
* Phosphatidylserine => 2-Acyl-sn-glycero-3-phosphoserine. Phosphatidylserine + H2O <=> 2-Acyl-sn-glycero-3-phosphoserine + Fatty acid (R04034, EC 3.1.1.32). Catalysed by phospholipase A1/A2: pldA.
* Phosphatidylethanolamine => Ethanolamine phosphate + 1,2-Diacyl-sn-glycerol. Phosphatidylethanolamine + H2O <=> 1,2-Diacyl-sn-glycerol + Ethanolamine phosphate (R02052, EC 3.1.4.3). Catalysed by phospholipase C: plcN_2.
* Ethanolamine <=> Acetaldehyde. Ethanolamine <=> Acetaldehyde + Ammonia (R00749, EC 4.3.1.7). Catalysed by ethanolamine ammonia-lyase large subunit: eutB (Q5A_018185); ethanolamine ammonia-lyase small subunit: eutC (Q5A_018180).
* Phosphatidylethanolamine => 1-Acyl-sn-glycero-3-phosphoethanolamine. Phosphatidylethanolamine + H2O <=> 1-Acyl-sn-glycero-3-phosphoethanolamine + Fatty acid (R02053, EC 3.1.1.4). Catalysed by phospholipase A1/A2: pldA.
* sn-Glycero-3-phosphoethanolamine => Ethanolamine + sn-Glycerol 3-phosphate. sn-Glycero-3-phosphoethanolamine + H2O <=> Ethanolamine + sn-Glycerol 3-phosphate (R01470, EC 3.1.4.46). Catalysed by glycerophosphoryl diester phosphodiesterase: glpQ, ugpQ_1.
* Phosphatidylethanolamine => 2-Acyl-sn-glycero-3-phosphoethanolamine. Phosphatidylethanolamine + H2O <=> 2-Acyl-sn-glycero-3-phosphoethanolamine + Fatty acid (R02054, EC 3.1.1.32). Catalysed by phospholipase A1/A2: pldA.
* 2-Acyl-sn-glycero-3-phosphoethanolamine => Phosphatidylethanolamine. Acyl-[acyl-carrier protein] + 2-Acyl-sn-glycero-3-phosphoethanolamine <=> Acyl-carrier protein + Phosphatidylethanolamine (R04864, EC 2.3.1.40). Catalysed by acyl-[acyl-carrier-protein]-phospholipid O-acyltransferase / long-chain-fatty-acid--[acyl-carrier-protein] ligase: aas_2 (Q5A_020220).
* CDP-diacylglycerol => Phosphatidate. CDP-diacylglycerol + H2O <=> CMP + Phosphatidate (R01797, EC 3.6.1.26). Catalysed by CDP-diacylglycerol pyrophosphatase: cdh_1 (Q5A_006905), cdh_2 (Q5A_024630).
* CDP-diacylglycerol => Phosphatidylglycerophosphate. CDP-diacylglycerol + sn-Glycerol 3-phosphate <=> CMP + Phosphatidylglycerophosphate (R01801, EC 2.7.8.5). Catalysed by CDP-diacylglycerol---glycerol-3-phosphate 3-phosphatidyltransferase: pgsA (Q5A_009170).
* Phosphatidylglycerophosphate => Phosphatidylglycerol. Phosphatidylglycerophosphate + H2O <=> Phosphatidylglycerol + Orthophosphate (R02029, EC 3.1.3.27). Catalysed by phosphatidylglycerophosphatase A: pgpA (Q5A_004875); phosphatidylglycerophosphatase B: pgpB (Q5A_013865); phosphatidylglycerophosphatase C: pgpC (Q5A_019305).
* Phosphatidylglycerol => 1,2-Diacyl-sn-glycerol + 1,2-Diacyl-sn-glycerol. Phosphatidylglycerol + H2O <=> 1,2-Diacyl-sn-glycerol + sn-Glycerol 3-phosphate (R02027, EC 3.1.4.3). Catalysed by phospholipase C: plcN_2.
* Phosphatidylglycerol => Cardiolipin. 2 Phosphatidylglycerol <=> Cardiolipin + Glycerol (R07390, EC 2.7.8.-). Catalysed by cardiolipin synthase A/B: clsA (Q5A_014045).

Other genes on the map
* pldB (Q5A_000870): lysophospholipase [K01048; EC 3.1.1.5]

Modules complete in this genome
* Phosphatidylethanolamine (PE) biosynthesis, PA => PS => PE (M00093)
